16bestgem Undaria pinnatifida: L-arginine degradation VI (arginase 2 pathway)
Organism: Undaria pinnatifida
4 reactions and 12 genes.

1. L-Arginine amidinohydrolase (ARGINASE-RXN)
   H2O + L-arginine <=> urea + L-ornithine  (cytosol)
   Genes: (UNPIN0006CG0100) or (UNPIN0125CG0120) or (UNPIN0523CG0080 and UNPIN0547CG0100) or (UNPIN0325CG0130) or (UNPIN0328CG0070)

2. Ornithine--oxo-glutarate aminotransferase (ORNITHINE-GLU-AMINOTRANSFERASE-RXN)
   L-ornithine + 2-oxoglutarate <=> L-glutamate + L-glutamate-5-semialdehyde  (cytosol)
   Genes: (UNPIN0068CG0110) or (UNPIN0031CG0020 and UNPIN0671CG0160)

3. L-glutamate 5-semialdehyde dehydratase (spontaneous) (SPONTPRO-RXN)
   H+ + H2O + (S)-1-pyrroline-5-carboxylate <=> L-glutamate-5-semialdehyde  (cytosol)

4. L-Proline:NAD+ 5-oxidoreductase (PYRROLINECARBREDUCT-RXN)
   (S)-1-pyrroline-5-carboxylate + NAD(P)H + 2 H+ => L-proline + NAD(P)+  (cytosol)
   Genes: (UNPIN0278CG0040 and UNPIN2839CG0010) or (UNPIN2839CG0010) or (UNPIN0278CG0040) or (UNPIN0084CG0010)